# Penicillin and cephalosporin biosynthesis - Streptomyces cavourensis
KEGG pathway scav00311
Organism: Streptomyces cavourensis (Prokaryotes > Bacteria > Actinomycetota > Streptomyces)
Genes are placed on KEGG's reference pathway by orthology. The organism may not use every step.
Class: Metabolism > Biosynthesis of other secondary metabolites

Penicillins (Penams) and cephalosporins (cephems) are beta-lactam antibiotics containing 6-aminopenicillanate (6-APA) and 7-aminocephalosporanate (7-ACA) nuclei, respectively. 6-APA and 7-ACA are key intermediates for a variety of semisynthetic penicillin and cephalosporin derivatives. Penicillins are produced only by fungi, while cephalosporins (including cephamycins) are produced by fungi and bacteria. Both antibiotics are synthesized from L-2-aminoadipate, L-cysteine and L-valine through a common pathway. It starts with the condensation of these three amino acids by the non-ribosomal peptide synthetase to form the tripeptide delta-(L-2-aminoadipyl)-L-cysteinyl-D-valine (ACV). The linear ACV tripeptide is then converted to bicyclic isopenicillin N by isopenicillin N synthase, in which the beta-lactam ring is formed. Isopenicillin N is the branch point of penicillin and cephalosporin pathways.

Reactions:
* Cephalosporin C => (7R)-7-(5-Carboxy-5-oxopentanoyl)aminocephalosporinate. Cephalosporin C + H2O + Oxygen <=> (7R)-7-(5-Carboxy-5-oxopentanoyl)aminocephalosporinate + Ammonia + Hydrogen peroxide (R07400, EC 1.4.3.3). Catalysed by D-amino-acid oxidase: CVT27_29905.
* Penicillin => 6-Aminopenicillanate. Penicillin + H2O <=> Carboxylate + 6-Aminopenicillanate (R02170, EC 3.5.1.11). Catalysed by penicillin G amidase: CVT27_12760, CVT27_13135.
* Penicillin => Penicilloic acid. Penicillin + H2O <=> Penicilloic acid (R06363, EC 3.5.2.6). Catalysed by beta-lactamase class A: CVT27_32680, CVT27_32690.
